EMBL GEMs Microlunatus phosphovorus NM 1: Tyrosine metabolism
Organism: Microlunatus phosphovorus NM 1
6 reactions and 4 genes.
The model file names no subsystems; reactions are grouped by the subsystem or pathway that their identifiers have in BiGG, VMH, KEGG or MetaCyc, so a group may be only a fragment of its pathway.

- 3-(4-Hydroxyphenyl)pyruvate + O2 → CO2 + Homogentisate in the cytosol. 4 Hydroxyphenylpyruvateoxygen oxidoreductase (EC 1.13.11.27), encoded by WP_013864760.1.
- O2 + Homogentisate → H+ + 4 Maleylacetoacetate in the cytosol. Homogentisateoxygen 1 2 oxidoreductase  decyclizing (EC 1.13.11.5), no gene assigned.
- 4 Maleylacetoacetate → 4 Fumarylacetoacetate in the cytosol. Maleylacetoacetate isomerase (EC 5.2.1.2), no gene assigned.
- H2O + 4 Fumarylacetoacetate → Acetoacetate + Fumarate + H+ in the cytosol. Fumarylacetoacetase (EC 3.7.1.2), encoded by WP_013864758.1.
- 2-Hydroxyhepta-2-4-dienedioate ⇌ 2-Oxohept-3-ene-1,7-dioate in the cytosol. 2-hydroxyhepta-2,4-diene-1,7-dioate isomerase, encoded by WP_013861658.1 or WP_013862733.1.
- H2O + 2-Oxohept-3-ene-1,7-dioate → 2,4-Dihydroxyhept-2-enedioate in the cytosol. 2-oxo-hept-3-ene-1,7-dioate hydratase (EC 4.2.1.-), no gene assigned.